Pentose phosphate pathway in Clostridium stercorarium subsp leptospartum DSM 9219
Subsystem of AGORA2 Clostridium stercorarium subsp leptospartum DSM 9219, a genome-scale metabolic model of Clostridium stercorarium subsp leptospartum DSM 9219, version 2.01. It holds 19 reactions and 20 genes.

- 2-Dehydro-3-deoxy-D-gluconate 6-phosphate <-> Glyceraldehyde 3-phosphate + Pyruvate in the cytosol. 2-dehydro-3-deoxy-D-gluconate-6-phosphate (EC 4.1.2.14), encoded by CSTERLE_RS03775 and CSTERLE_RS03775. MetaNetX MNXR55318.
- 2-deoxy-D-ribose 5-phosphate(2-) <-> Acetaldehyde + Glyceraldehyde 3-phosphate in the cytosol. 2-Deoxy-D-ribose-5-phosphate acetaldehyde-lyase (EC 4.1.2.4), encoded by CSTERLE_RS04295. MetaNetX MNXR50871.
- alpha-D-Ribose 5-phosphate + D-xylulose 5-phosphate(2-) <-> Glyceraldehyde 3-phosphate + Sedoheptulose 7-phosphate in the cytosol. Transketolase (EC 2.2.1.1), encoded by (CSTERLE_RS11460 or CSTERLE_RS04975) or (CSTERLE_RS04970 or CSTERLE_RS11465). MetaNetX MNXR104868.
- D-Erythrose 4-phosphate + D-xylulose 5-phosphate(2-) <-> D-Fructose 6-phosphate + Glyceraldehyde 3-phosphate in the cytosol. Transketolase (EC 2.2.1.1), encoded by (CSTERLE_RS11460 or CSTERLE_RS04975) or (CSTERLE_RS11465 or CSTERLE_RS04970). KEGG R01830; MetaNetX MNXR104869.
- ATP + Sedoheptulose 7-phosphate -> ADP + H+ + Sedoheptulose 1,7-bisphosphate in the cytosol. ATPSedoheptulose 7-phosphate 1-phosphotransferase (EC 2.7.1.11), encoded by CSTERLE_RS10750 or CSTERLE_RS07180 or CSTERLE_RS03100. MetaNetX MNXR4174.
- Sedoheptulose 1,7-bisphosphate <-> Dihydroxyacetone phosphate + D-Erythrose 4-phosphate in the cytosol. Sedoheptulose 1,7-bisphosphate D-glyceraldehyde-3-phosphate-lyase (EC 4.1.2.13), encoded by CSTERLE_RS04550. MetaNetX MNXR2186.
- beta-D-glucose 6-phosphate + NADP+ <-> 6-phospho-D-glucono-1,5-lactone + H+ + NADPH in the cytosol. beta-D-Glucose-6-phosphateNADP+ 1-oxoreductase (EC 1.1.1.49), encoded by CSTERLE_RS05850. MetaNetX MNXR2456.
- D-Glucose 6-phosphate + NADP+ -> 6-phospho-D-glucono-1,5-lactone + H+ + NADPH in the cytosol. glucose 6-phosphate dehydrogenase, encoded by CSTERLE_RS05850.
- ATP + D-gluconate -> 6-Phospho-D-gluconate + ADP + H+ in the cytosol. gluconokinase (EC 2.7.1.12), encoded by CSTERLE_RS07700. Rhea 19436; KEGG R01737; MetaNetX MNXR100390.
- 6-Phospho-D-gluconate + NADP+ -> CO2 + NADPH + D-ribulose 5-phosphate(2-) in the cytosol. Phosphogluconate Dehydrogenase (EC 1.1.1.351, 1.1.1.44), encoded by CSTERLE_RS12590. Rhea 10119; KEGG R01528; MetaNetX MNXR100389.
- D-ribulose 5-phosphate(2-) <-> D-xylulose 5-phosphate(2-) in the cytosol. Ribulose 5-Phosphate 3-Epimerase (EC 5.1.3.1), encoded by CSTERLE_RS10430. KEGG R01529; MetaNetX MNXR104083.
- alpha-D-Ribose 5-phosphate <-> D-ribulose 5-phosphate(2-) in the cytosol. Ribose-5-Phosphate Isomerase (EC 5.3.1.6), encoded by CSTERLE_RS12770. MetaNetX MNXR104084.
- 6-Phospho-D-gluconate + NAD+ -> CO2 + NADH + D-ribulose 5-phosphate(2-) in the cytosol. phosphogluconate dehydrogenase, NAD-dependent, encoded by CSTERLE_RS12590. MetaNetX MNXR22552.
- alpha-D-Ribose 1-phosphate <-> alpha-D-Ribose 5-phosphate in the cytosol. Phosphopentomutase (EC 5.4.2.-, 5.4.2.2, 5.4.2.7), encoded by CSTERLE_RS11880. MetaNetX MNXR103115.
- ATP + alpha-D-Ribose 5-phosphate <-> AMP + H+ + 5-Phospho-alpha-D-ribose 1-diphosphate in the cytosol. Phosphoribosylpyrophosphate Synthetase (EC 2.7.6.1), encoded by CSTERLE_RS06650 or CSTERLE_RS12480. MetaNetX MNXR103215.
- ATP + D-ribulose -> ADP + H+ + D-ribulose 5-phosphate(2-) in the cytosol. D-Ribulokinase (EC 2.7.1.47), encoded by CSTERLE_RS07785.
- ATP + L-Ribulose -> ADP + H+ + L-Ribulose 5-phosphate in the cytosol. L-ribulokinase (L-ribulose) (EC 2.7.1.16), encoded by CSTERLE_RS07785. MetaNetX MNXR5448.
- ATP + D-xylulose -> ADP + H+ + D-xylulose 5-phosphate(2-) in the cytosol. Xylulokinase (EC 2.7.1.17), encoded by CSTERLE_RS04245. KEGG R01639; MetaNetX MNXR105255.
- 2-Deoxy-D-ribose 1-phosphate <-> 2-deoxy-D-ribose 5-phosphate(2-) in the cytosol. 2-Deoxy-D-Ribose 1-Phosphate 1, 5-Phosphomutase Ec:5.4.2.7, encoded by CSTERLE_RS11880. MetaNetX MNXR4396.

Genes: CSTERLE_RS04295, CSTERLE_RS03775, CSTERLE_RS04550, CSTERLE_RS05850, CSTERLE_RS12590, CSTERLE_RS07700, CSTERLE_RS10750, CSTERLE_RS07180, CSTERLE_RS03100, CSTERLE_RS11880, CSTERLE_RS06650, CSTERLE_RS12480, CSTERLE_RS07785, CSTERLE_RS10430, CSTERLE_RS12770, CSTERLE_RS11460, CSTERLE_RS04975, CSTERLE_RS04970, CSTERLE_RS11465, CSTERLE_RS04245